Organism: Candidatus Phytoplasma solani. Proteins placed by automatic annotation (unreviewed entries).

Sub-pathway: D-glyceraldehyde 3-phosphate and glycerone phosphate from D-glucose
Step 2 of 4: glucose-6-phosphate isomerase (EC 5.3.1.9). Genes: pgi (PSSA1_v1c0510, A0A421NYS7)
  alpha-D-glucose 6-phosphate = beta-D-fructose 6-phosphate [RHEA:11816]
Step 3 of 4: 6-phosphofructokinase (EC 2.7.1.11). Genes: pfkA (PSSA1_v1c0490, A0A421NYS3)
  beta-D-fructose 6-phosphate + ATP = beta-D-fructose 1,6-bisphosphate + ADP + H(+) [RHEA:16109]

Sub-pathway: D-glyceraldehyde 3-phosphate from glycerone phosphate
Step 1 of 1: triose-phosphate isomerase (EC 5.3.1.1). Genes: tpiA (PSSA1_v1c3520, A0A421NXU0)
  D-glyceraldehyde 3-phosphate = dihydroxyacetone phosphate [RHEA:18585]

Sub-pathway: pyruvate from D-glyceraldehyde 3-phosphate
Step 2 of 5: phosphoglycerate kinase (EC 2.7.2.3). Genes: pgk (PSSA1_v1c3490, A0A421NXI9)
  (2R)-3-phosphoglycerate + ATP = (2R)-3-phospho-glyceroyl phosphate + ADP [RHEA:14801]
Step 3 of 5: phosphoglycerate mutase (2,3-diphosphoglycerate-dependent) (EC 5.4.2.11); phosphoglycerate mutase (2,3-diphosphoglycerate-independent) (EC 5.4.2.12). Genes: gpmI (PSSA1_v1c3290, A0A421NXG9)
  (2R)-2-phosphoglycerate = (2R)-3-phosphoglycerate [RHEA:15901]
Step 4 of 5: phosphopyruvate hydratase (EC 4.2.1.11). Genes: eno (PSSA1_v1c3280, A0A421NXS9)
  (2R)-2-phosphoglycerate = phosphoenolpyruvate + H2O [RHEA:10164]
Step 5 of 5: pyruvate kinase (EC 2.7.1.40). Genes: pyk (PSSA1_v1c3300, B0B0I0)
  pyruvate + ATP = phosphoenolpyruvate + ADP + H(+) [RHEA:18157]

Pathway: glycolysis (carbohydrate degradation) in Candidatus Phytoplasma solani.
